Organism: Musa acuminata
Source: MapMan bin assignment (PLAZA 5.0)

Pre-assembly (15):
Ma10_g07940 Ma05_g12210 Ma06_g02130 Ma09_g04620 Ma03_g25790 Ma08_g29940 Ma05_g22080 Ma03_g21170 Ma06_g34310 Ma05_g00240 Ma04_g32000 Ma10_g31220 Ma01_g15400 Ma05_g06750 Ma05_g16070

Transamidase complex (5):
Ma10_g12800, Ma11_g14320, Ma02_g20070, Ma11_g08340, Ma06_g08210

MapMan bin: Protein modification > lipidation > glycophosphatidylinositol (GPI) anchor addition
Identifier: 18.3.4
Parent bin: Protein modification > lipidation
Child terms with annotated genes: Protein modification > lipidation > glycophosphatidylinositol (GPI) anchor addition > GPI pre-assembly (15); Protein modification > lipidation > glycophosphatidylinositol (GPI) anchor addition > GPI transamidase complex (5)
